7,8-dihydroneopterin triphosphate biosynthesis in Sphingopyxis alaskensis RB2256

Class: Cofactor biosynthesis. Proteins placed by automatic annotation (unreviewed entries).

Sub-pathway: 7,8-dihydroneopterin triphosphate from GTP
Step 1 of 1: GTP cyclohydrolase I (EC 3.5.4.16). Genes: folE (Sala_1911, Q1GRU9)
  GTP + H2O = 7,8-dihydroneopterin 3'-triphosphate + formate + H(+) [RHEA:17473]
